L-threonine degradation via oxydo-reductase pathway in Mucilaginibacter gossypii

Class: Amino-acid degradation. Proteins placed by automatic annotation (unreviewed entries).

Sub-pathway: glycine from L-threonine
Step 2 of 2: glycine C-acetyltransferase (EC 2.3.1.29). Genes: kbl (SAMN05192573_11395, A0A1G8FXD3)
  glycine + acetyl-CoA = (2S)-2-amino-3-oxobutanoate + CoA [RHEA:20736]
